Menaquinone biosynthesis in Pongo abelii

Class: Quinol/quinone metabolism. Proteins placed by automatic annotation (unreviewed entries).

Member: 4-hydroxybenzoate polyprenyltransferase (EC 2.5.1.39). Genes: UBIAD1 (A0A2J8USH0)
  menadiol + (2E,6E,10E)-geranylgeranyl diphosphate = menaquinol-4 + diphosphate [RHEA:74083]
  all-trans-decaprenyl diphosphate + 4-hydroxybenzoate = 4-hydroxy-3-(all-trans-decaprenyl)benzoate + diphosphate [RHEA:44564]
